LPS core biosynthesis in Clavibacter michiganensis subsp. michiganensis

Class: Bacterial outer membrane biogenesis. Proteins placed by automatic annotation (unreviewed entries).

Member: D-glycero-beta-D-manno-heptose 1-phosphate adenylyltransferase (EC 2.7.7.70). Genes: hldE_2 (CMMCAS07_04080, A0A251XLM3)
  D-glycero-beta-D-manno-heptose 1-phosphate + ATP + H(+) = ADP-D-glycero-beta-D-manno-heptose + diphosphate [RHEA:27465]
